EMBL GEMs Leptospira kmetyi serovar Malaysia str Bejo Iso9: NAD Metabolism
Organism: Leptospira kmetyi serovar Malaysia str Bejo Iso9
4 reactions and 2 genes.
The model file names no subsystems; reactions are grouped by the subsystem or pathway that their identifiers have in BiGG, VMH, KEGG or MetaCyc, so a group may be only a fragment of its pathway.

reaction | equation | compartment | EC | gene rule | PMID
NADS2: Nicotinate-mononucleotide adenylyltransferase | ATP + Deamino-NAD+ + L-Glutamine + H2O → AMP + L-Glutamate + H+ + NAD+ + Diphosphate | cytosol | 6.3.5.1 | WP_020986328.1 | -
NMNHYD: Nicotinamide ribonucleotide phosphohydrolase | H2O + NMN → Phosphate + N Ribosylnicotinamide C11H15N2O5 | cytosol | 3.1.3.5 | WP_010573618.1 | -
NP1: Nucleotide phosphatase | H+ + Nicotinate + Alpha-D-Ribose 1-phosphate → Phosphate + Nicotinate D-ribonucleoside | cytosol | 2.4.2.1 | - | -
NICRNS: Nicotinate D-ribonucleotide synthase (ATP) | ATP + Nicotinate D-ribonucleoside → ADP + H+ + Nicotinate D-ribonucleotide | cytosol | 2.7.1.173 | - | -